L-methionine biosynthesis via de novo pathway in Stanieria cyanosphaera PCC 7437

Class: Amino-acid biosynthesis. Proteins placed by automatic annotation (unreviewed entries).

Sub-pathway: L-homoserine from L-aspartate
Step 1 of 3: aspartate kinase (EC 2.7.2.4). Genes: Sta7437_2397 (K9XV31)
  L-aspartate + ATP = 4-phospho-L-aspartate + ADP [RHEA:23776]
Step 2 of 3: aspartate-semialdehyde dehydrogenase (EC 1.2.1.11). Genes: asd (Sta7437_2526, K9XVH5)
  L-aspartate 4-semialdehyde + phosphate + NADP(+) = 4-phospho-L-aspartate + NADPH + H(+) [RHEA:24284]
Step 3 of 3: homoserine dehydrogenase (EC 1.1.1.3). Genes: Sta7437_0845 (K9XPH5)
  L-homoserine + NADP(+) = L-aspartate 4-semialdehyde + NADPH + H(+) [RHEA:15761]

Sub-pathway: L-methionine from L-homocysteine (MetH route)
Step 1 of 1: methionine synthase (EC 2.1.1.13). Genes: Sta7437_4357 (K9Y0B1)
  (6S)-5-methyl-5,6,7,8-tetrahydrofolate + L-homocysteine = (6S)-5,6,7,8-tetrahydrofolate + L-methionine [RHEA:11172]
